Pathway: Protein processing in endoplasmic reticulum - Orrella dioscoreae
KEGG pathway odi04141
Organism: Orrella dioscoreae (Prokaryotes > Bacteria > Betaproteobacteria > Orrella)
The steps and any description are KEGG's general ones. This genome's genes are matched to them by orthology.
Class: Genetic Information Processing > Folding, sorting and degradation

Genes:
  ODI_R3912: molecular chaperone HtpG [K04079]
